Organism: Amycolatopsis umgeniensis. Proteins placed by automatic annotation (unreviewed entries).

Sub-pathway: phosphatidylethanolamine from CDP-diacylglycerol
Step 2 of 2: phosphatidylserine decarboxylase (EC 4.1.1.65). Genes: psd (HDA45_003373, A0A841AZK3)
  a 1,2-diacyl-sn-glycero-3-phospho-L-serine + H(+) = a 1,2-diacyl-sn-glycero-3-phosphoethanolamine + CO2 [RHEA:20828]

Pathway: phosphatidylethanolamine biosynthesis (phospholipid metabolism) in Amycolatopsis umgeniensis.
